Organism: Tripterygium wilfordii
Source: MapMan bin assignment (PLAZA 5.0)

Genes assigned to this bin (1):
- TWI59G0706

MapMan bin: Cytoskeleton organisation > microtubular network > microtubule Tubulin heterodimer formation > gamma-Tubulin Ring Complex (gamma-TuRC) > component GCP4
Identifier: 20.1.2.1.4
Parent bin: Cytoskeleton organisation > microtubular network > microtubule Tubulin heterodimer formation > gamma-Tubulin Ring Complex (gamma-TuRC)
